Pathway: Teichoic acid biosynthesis - Pseudomonas aeruginosa SCV20265
KEGG pathway paes00552
Organism: Pseudomonas aeruginosa SCV20265 (Prokaryotes > Bacteria > other Gammaproteobacteria > Pseudomonas)
Genes are placed on KEGG's reference pathway by orthology. The organism may not use every step.
Class: Metabolism > Glycan biosynthesis and metabolism

Reactions:
* di-trans,poly-cis-Undecaprenyl diphosphate => di-trans,poly-cis-Undecaprenyl phosphate. di-trans,poly-cis-Undecaprenyl diphosphate + H2O <=> di-trans,poly-cis-Undecaprenyl phosphate + Orthophosphate (R05627, EC 3.6.1.27). Catalysed by undecaprenyl-diphosphatase: SCV20265_3434.
* UDP-N-acetyl-alpha-D-glucosamine => UDP-2-acetamido-4-dehydro-2,6-dideoxyglucose. UDP-N-acetyl-alpha-D-glucosamine <=> UDP-2-acetamido-4-dehydro-2,6-dideoxyglucose + H2O (R10266, EC 4.2.1.135). Catalysed by UDP-N-acetylglucosamine 4,6-dehydratase: SCV20265_1907.
